UDP-alpha-D-glucuronate biosynthesis in Peteryoungia glycinendophytica

Class: Nucleotide-sugar biosynthesis. Proteins placed by automatic annotation (unreviewed entries).

Sub-pathway: UDP-alpha-D-glucuronate from UDP-alpha-D-glucose
Step 1 of 1: UDP-glucose 6-dehydrogenase (EC 1.1.1.22). Genes: FJQ55_22770 (A0A504TPI9), FJQ55_14870 (A0A504TZV8), FJQ55_18570 (A0A504UNW8), FJQ55_07620 (A0A504UVB9)
  UDP-alpha-D-glucose + 2 NAD(+) + H2O = UDP-alpha-D-glucuronate + 2 NADH + 3 H(+) [RHEA:23596]
